Pathway: Carbapenem biosynthesis - Nitrincola iocasae
KEGG pathway nik00332
Organism: Nitrincola iocasae (Prokaryotes > Bacteria > other Gammaproteobacteria > Nitrincola)
Derived from the reference map by orthology, which does not show that the pathway is active here.
Class: Metabolism > Biosynthesis of other secondary metabolites

[Reactions]
L-Glutamate => L-Glutamyl 5-phosphate. ATP + L-Glutamate <=> ADP + L-Glutamyl 5-phosphate (R00239, EC 2.7.2.11). Catalysed by glutamate 5-kinase: F5I99_01815.
L-Glutamyl 5-phosphate => L-Glutamate 5-semialdehyde. L-Glutamate 5-semialdehyde + Orthophosphate + NADP+ <=> L-Glutamyl 5-phosphate + NADPH + H+ (R03313, EC 1.2.1.41). Catalysed by glutamate-5-semialdehyde dehydrogenase: F5I99_15745.
